EMBL GEMs Gordonia desulfuricans NBRC 100010: Reactions with no subsystem
Organism: Gordonia desulfuricans NBRC 100010
24 reactions and 20 genes.

reaction | equation | compartment | EC | gene rule | PMID
ALCD3: Alcohol dehydrogenase (propanol) | NAD+ + 1-Propanol ⇌ H+ + NADH + Propanal | cytosol | 1.1.1.202 | WP_059035185.1 or WP_059037355.1 | -
CMLDC: 4 carboxymuconolactone decarboxylase | 4-Carboxymuconolactone → CO2 + H+ + 5-Oxo-4,5-dihydrofuran-2-acetate | cytosol | 4.1.1.44 | WP_082366086.1 | -
CYSTS_2: Cystathionine b synthase | L-Homocysteine + L-Serine → H2O + L Cystathionine | cytosol | - | - | -
CYSTGL_1: Cystathionine g lyase | H2O + L Cystathionine → 2-Oxobutanoate + L-Cysteine + Ammonium | cytosol | - | WP_059035217.1 | -
CYSLY3: Cysteine lyase (nadph) | L-Cysteine + H+ + NADPH → L-Alanine + Hydrogen sulfide + NADP+ | cytosol | - | WP_053777254.1 | -
Growth: Biomass reaction | 0.000215957 10-Formyltetrahydrofolate + 0.497466 L-Alanine + 0.000215957 S-Adenosyl-L-methionine + 0.286451 L-Arginine + 0.233442 L-Asparagine + 0.233442 L-Aspartate + 52.4155 ATP + 0.00504062 Calcium + 0.00504062 Chloride + 0.000557809 CoA + 9.68419e-05 Co2+ + 0.129292 CTP + 0.000686609 Cu2+ + 0.0886878 L-Cysteine + 0.0253397 DATP + 0.0261638 DCTP + 0.0261638 DGTP + 0.0253397 DTTP + 0.000215957 FAD + 0.00650293 Fe2+ + 0.00756142 Fe3+ + 0.254849 L-Glutamine + 0.254849 L-Glutamate + 0.59329 Glycine + 0.208303 GTP + 47.0666 H2O + 0.0917461 L-Histidine + 0.281354 L-Isoleucine + 0.189029 Potassium + 0.436303 L-Leucine + 0.332324 L-Lysine + 0.148832 L-Methionine + 0.00840103 Magnesium + 0.000215957 5,10-Methylenetetrahydrofolate + 0.000669178 Mn2+ + 9.68419e-05 Menaquinol 8 + 0.00177318 NAD+ + 0.000432883 NADP+ + 0.179414 L-Phenylalanine + 0.214074 L-Proline + 0.000215957 Pyridoxal 5'-phosphate + 0.000215957 Riboflavin + 0.208977 L-Serine + 0.004201 Sulfate + 0.000215957 5,6,7,8-Tetrahydrofolate + 0.000215957 Thiamine diphosphate + 0.245675 L-Threonine + 0.0550478 L-Tryptophan + 0.133541 L-Tyrosine + 0.0968419 Undecaprenyl-diphospho-N-acetylmuramoyl-(N-acetylglucosamine)-L-ala-D-glu-meso-2,6-diaminopimeloyl-D-ala-D-ala + 0.139553 UTP + 0.409798 L-Valine + 0.000330231 Zinc → 52.2462 ADP + 52.2462 H+ + 52.242 Phosphate + 0.749462 Diphosphate | cytosol | - | - | -
ECOAH5_2: 3 hydroxyacyl CoA dehydratase  3 hydroxydodecanoyl CoA | (S)-3-Hydroxydodecanoyl-CoA ⇌ H2O + Trans Dodec 2 enoyl CoA | cytosol | - | WP_059039137.1 or WP_059039638.1 | -
FLDO: NAD(P)H-flavin oxidoreductase | Reduced FMN + NADP+ → FMN + H+ + NADPH | cytosol | 1.5.1.39 | WP_059036943.1 | -
HACD1_2: 3 hydroxyacyl CoA dehydrogenase  acetoacetyl CoA | Acetoacetyl-CoA + H+ + NADH ⇌ NAD+ + S 3 Hydroxybutyryl CoA | cytosol | - | WP_059039141.1 | -
ECOAH1_2: 3 hydroxyacyl CoA dehydratase  3 hydroxybutanoyl CoA | S 3 Hydroxybutyryl CoA ⇌ Crotonoyl-CoA + H2O | cytosol | - | WP_059039137.1 or WP_059039638.1 | -
KARA1i: Acetohydroxy acid isomeroreductase | (S)-2-Acetolactate + H+ + NADPH → (R)-2,3-Dihydroxy-3-methylbutanoate + NADP+ | cytosol | 1.1.1.86 | WP_020790640.1 | -
KAT2: 3-ketoacyl-CoA thiolase | 3-Oxohexanoyl-CoA + CoA → Acetyl-CoA + Butanoyl-CoA | cytosol | 2.3.1.9 | WP_020791080.1 or WP_053776816.1 or WP_053778269.1 or WP_059039820.1 | -
HMGCOASi: Hydroxymethylglutaryl CoA synthase (ir) | Acetoacetyl-CoA + Acetyl-CoA + H2O → CoA + H+ + Hydroxymethylglutaryl CoA | cytosol | 2.3.3.10 | - | -
KAT3: 3-ketoacyl-CoA thiolase | 3-Oxooctanoyl-CoA + CoA → Acetyl-CoA + Hexanoyl-CoA (n-C6:0CoA) | cytosol | 2.3.1.9 | WP_020791080.1 or WP_053776816.1 or WP_053778269.1 or WP_059039820.1 | -
KAT4: 3-ketoacyl-CoA thiolase | 3-Oxodecanoyl-CoA + CoA → Acetyl-CoA + Octanoyl-CoA (n-C8:0CoA) | cytosol | 2.3.1.9 | WP_020791080.1 or WP_053776816.1 or WP_053778269.1 or WP_059039820.1 | -
KAT5: 3-ketoacyl-CoA thiolase | 3-Oxododecanoyl-CoA + CoA → Acetyl-CoA + Decanoyl-CoA (n-C10:0CoA) | cytosol | 2.3.1.9 | WP_020791080.1 or WP_053776816.1 or WP_053778269.1 or WP_059039820.1 | -
KAT6: 3-ketoacyl-CoA thiolase | 3-Oxotetradecanoyl-CoA + CoA → Acetyl-CoA + Dodecanoyl-CoA (n-C12:0CoA) | cytosol | 2.3.1.9 | WP_020791080.1 or WP_053776816.1 or WP_053778269.1 or WP_059039820.1 | -
KAT7: 3-ketoacyl-CoA thiolase | 3-Oxohexadecanoyl-CoA + CoA → Acetyl-CoA + Tetradecanoyl-CoA (n-C14:0CoA) | cytosol | 2.3.1.9 | WP_020791080.1 or WP_053776816.1 or WP_053778269.1 or WP_059039820.1 | -
NCTPPRT: Nicotinate phosphoribosyltransferase | Nicotinate D-ribonucleotide + Diphosphate ⇌ H+ + Nicotinate + 5-Phospho-alpha-D-ribose 1-diphosphate | cytosol | - | WP_059035250.1 | -
OP4ENH3 | H2O + 2-Oxopent-4-enoate → 4-Hydroxy-2-oxopentanoate | cytosol | 4.2.1.80 | WP_059038168.1 | -
HOPNTAL3 | 4-Hydroxy-2-oxopentanoate → Acetaldehyde + Pyruvate | cytosol | 4.1.3.39 | WP_059036115.1 | -
ALCD2yi: Alcohol dehydrogenase (ethanol, NADP) | Acetaldehyde + H+ + NADPH → Ethanol + NADP+ | cytosol | 1.1.1.71 | WP_020792973.1 | -
PGM_1: Phosphoglycerate mutase | 3-Phospho-D-glycerate ⇌ D-Glycerate 2-phosphate | cytosol | 5.4.2.12 | WP_053776616.1 | -
PPGKr | D-Glucose 6-phosphate + H2O → D-Glucose + Phosphate | cytosol | 3.1.3.9 | WP_053776438.1 | -